S-adenosyl-L-methionine biosynthesis in Lachnoanaerobaculum gingivalis

Class: Amino-acid biosynthesis. Proteins placed by automatic annotation (unreviewed entries).

Sub-pathway: S-adenosyl-L-methionine from L-methionine
Step 1 of 1: methionine adenosyltransferase (EC 2.5.1.6). Genes: metK (EHV10_09700, A0A3P3QXV4)
  L-methionine + ATP + H2O = S-adenosyl-L-methionine + phosphate + diphosphate [RHEA:21080]
